Clusters of the STRING functional association network
Organism: Trifolium pratense
Each line gives the genes, then the name.

L195_g049208, L195_g052341, L195_g027849, L195_g031476, L195_g031846, L195_g040615, L195_g040909, L195_g042805, L195_g042882, L195_g045126, L195_g046230, L195_g021314, L195_g021386, L195_g026046, L195_g000881, L195_g004832, L195_g005365, L195_g005537, L195_g007792, L195_g008407, L195_g013995 -> Pre-transcriptional gene silencing by RNA, and RDM1 superfamily
L195_g049208, L195_g052341, L195_g040909, L195_g042805, L195_g042882, L195_g045126, L195_g026046, L195_g000881, L195_g004832, L195_g005537, L195_g007792, L195_g013995 -> RDM1 superfamily, and Pre-transcriptional gene silencing by RNA
L195_g049208, L195_g040909, L195_g042882, L195_g000881, L195_g004832, L195_g005537, L195_g013995 -> RDM1 superfamily, and Pre-transcriptional gene silencing by RNA
L195_g055428, L195_g039964, L195_g024420, L195_g003055, L195_g007019, L195_g012811 -> Mixed, incl. Ribosomal protein L14, and S27a-like superfamily
L195_g031846, L195_g040615, L195_g021314, L195_g021386, L195_g008407 -> MICRORCHIDIA ATPase family
L195_g058735, L195_g059245, L195_g053873, L195_g053980, L195_g055925, L195_g057767, GATC, L195_g030239, L195_g030805, L195_g030956, L195_g033295, L195_g035513, L195_g037880, L195_g040780, L195_g044859, L195_g045657, L195_g015487, L195_g016114, L195_g016201, L195_g017653, L195_g018485, L195_g018605, L195_g020213, L195_g020706, L195_g021363, L195_g021344, L195_g021688, L195_g022201, L195_g023837, L195_g024504, L195_g000127, L195_g000172, L195_g000312, L195_g000289, L195_g000593, L195_g000589, L195_g001838, L195_g002246, L195_g002635, L195_g002720, L195_g005205, L195_g006034, L195_g006125, L195_g006795, L195_g007495, L195_g007811, L195_g008769, L195_g009114, L195_g009243, L195_g009572, L195_g010608, L195_g010923, L195_g011004, L195_g011328, L195_g011562, L195_g012875, L195_g013131 -> Nuclear Envelope Breakdown
L195_g059245, L195_g053873, L195_g055925, L195_g057767, GATC, L195_g030239, L195_g030805, L195_g030956, L195_g033295, L195_g035513, L195_g037880, L195_g040780, L195_g044859, L195_g045657, L195_g015487, L195_g016114, L195_g016201, L195_g017653, L195_g018485, L195_g018605, L195_g020213, L195_g020706, L195_g021344, L195_g021688, L195_g022201, L195_g023837, L195_g024504, L195_g000127, L195_g000172, L195_g000312, L195_g000289, L195_g000593, L195_g000589, L195_g001838, L195_g002246, L195_g002635, L195_g002720, L195_g005205, L195_g006034, L195_g006125, L195_g006795, L195_g007811, L195_g008769, L195_g009114, L195_g009243, L195_g009572, L195_g010608, L195_g010923, L195_g011004, L195_g011562, L195_g012875, L195_g013131 -> Postmitotic nuclear pore complex (NPC) reformation, and Nucleoporin NUP88/NUP82
L195_g059245, L195_g053873, L195_g055925, L195_g057767, GATC, L195_g030239, L195_g030805, L195_g030956, L195_g033295, L195_g035513, L195_g037880, L195_g040780, L195_g044859, L195_g045657, L195_g016201, L195_g017653, L195_g018485, L195_g018605, L195_g020213, L195_g020706, L195_g022201, L195_g023837, L195_g000127, L195_g000172, L195_g000289, L195_g000593, L195_g000589, L195_g001838, L195_g002246, L195_g002635, L195_g002720, L195_g005205, L195_g006034, L195_g006125, L195_g007811, L195_g008769, L195_g009114, L195_g009243, L195_g009572, L195_g010608, L195_g010923, L195_g011004, L195_g011562, L195_g012875, L195_g013131 -> Postmitotic nuclear pore complex (NPC) reformation, and Nucleoporin NUP88/NUP82
L195_g059245, L195_g053873, L195_g055925, L195_g057767, GATC, L195_g030239, L195_g030956, L195_g033295, L195_g035513, L195_g037880, L195_g045657, L195_g016201, L195_g017653, L195_g018605, L195_g020213, L195_g020706, L195_g022201, L195_g023837, L195_g000127, L195_g000172, L195_g000289, L195_g000593, L195_g000589, L195_g001838, L195_g002246, L195_g002635, L195_g002720, L195_g005205, L195_g006034, L195_g006125, L195_g007811, L195_g008769, L195_g009114, L195_g009243, L195_g009572, L195_g010608, L195_g010923, L195_g011562, L195_g012875 -> Postmitotic nuclear pore complex (NPC) reformation, and Nucleoporin NUP88/NUP82
L195_g059245, L195_g053873, L195_g055925, L195_g057767, GATC, L195_g030239, L195_g030956, L195_g035513, L195_g037880, L195_g016201, L195_g018605, L195_g020213, L195_g020706, L195_g022201, L195_g000127, L195_g000172, L195_g000289, L195_g000593, L195_g000589, L195_g001838, L195_g002246, L195_g002635, L195_g002720, L195_g005205, L195_g006034, L195_g006125, L195_g007811, L195_g008769, L195_g009243, L195_g009572, L195_g010608, L195_g010923, L195_g011562, L195_g012875 -> SUMOylation of SUMOylation proteins
L195_g059245, L195_g055925, L195_g057767, L195_g030956, L195_g035513, L195_g037880, L195_g016201, L195_g018605, L195_g022201, L195_g000127, L195_g000172, L195_g000289, L195_g000593, L195_g001838, L195_g002246, L195_g002635, L195_g002720, L195_g005205, L195_g006034, L195_g006125, L195_g007811, L195_g008769, L195_g009243, L195_g009572, L195_g010608, L195_g010923, L195_g011562, L195_g012875 -> SUMOylation of SUMOylation proteins
L195_g055925, L195_g057767, L195_g030956, L195_g016201, L195_g022201, L195_g000127, L195_g000172, L195_g000289, L195_g000593, L195_g001838, L195_g002635, L195_g005205, L195_g008769, L195_g009243, L195_g009572, L195_g010608, L195_g010923, L195_g011562, L195_g012875 -> SUMOylation of SUMOylation proteins
L195_g000127, L195_g000172, L195_g000593, L195_g001838, L195_g002635, L195_g008769, L195_g009572, L195_g010608, L195_g011562, L195_g012875 -> Mixed, incl. Nuclear pore organization, and Nuclear pore outer ring
L195_g000127, L195_g001838, L195_g002635, L195_g010608, L195_g011562 -> Nuclear pore organization, and HuR (ELAVL1) binds and stabilizes mRNA
L195_g016201, L195_g022201, L195_g000289, L195_g005205, L195_g010923 -> mRNA transport, and Nup133 N terminal like
L195_g035513, L195_g037880, L195_g018605, L195_g002246, L195_g002720 -> Mixed, incl. Nucleoporin Nup85-like, and Nup133 N terminal like
L195_g053873, GATC, L195_g030239, L195_g020213, L195_g020706, L195_g000589 -> Mixed, incl. mRNA transport, and Nucleoporin Nup188, N-terminal
L195_g055193, L195_g040463, L195_g024555, L195_g024629, L195_g026395 -> Mixed, incl. Ribosomal L39 protein, and Ribosomal protein L27e, conserved site
L195_g017939, L195_g021861, L195_g026407, L195_g000308, L195_g002291, L195_g003655, L195_g005829, L195_g014658 -> Mixed, incl. RAN GTPase-activating protein 1/2, and Ran (Ras-related nuclear proteins) /TC4 subfamily of small GTPases
L195_g056262, L195_g033046, L195_g035736, L195_g039436, L195_g043476, L195_g046096, L195_g021021, L195_g001086, L195_g001891, L195_g001892, L195_g001982, L195_g003404, L195_g006036, L195_g008617, L195_g012823, L195_g013168, L195_g013495, L195_g013883 -> Mixed, incl. Ran GTPase, and HEAT-like repeat
L195_g033046, L195_g035736, L195_g039436, L195_g043476, L195_g046096, L195_g021021, L195_g001086, L195_g001891, L195_g001892, L195_g008617, L195_g012823, L195_g013168, L195_g013495 -> Mixed, incl. Ran GTPase, and Cse1
L195_g033046, L195_g035736, L195_g039436, L195_g046096, L195_g001891, L195_g001892, L195_g008617, L195_g013495 -> Mixed, incl. Ran (Ras-related nuclear proteins) /TC4 subfamily of small GTPases, and Interferon alpha/beta signaling
L195_g043476, L195_g021021, L195_g001086, L195_g012823, L195_g013168 -> Mixed, incl. Cse1, and HEAT-like repeat
L195_g056262, L195_g001982, L195_g003404, L195_g006036, L195_g013883 -> ncRNA export from nucleus, and Snurportin-1
L195_g049052, L195_g058028, L195_g049717, L195_g050171, L195_g052978, L195_g061576, L195_g054946, L195_g027446, L195_g028970, L195_g029014, L195_g029414, L195_g029443, L195_g032181, L195_g032895, L195_g034864, L195_g036495, L195_g037599, L195_g038070, L195_g039948, L195_g041510, L195_g041842, L195_g041982, L195_g043944, L195_g015430, L195_g015796, L195_g017784, L195_g016387, L195_g020564, L195_g022420, L195_g023742, L195_g026247, L195_g026647, L195_g001959, importin-5-3, importin-5-4, importin-5-5, L195_g004897, L195_g005087, L195_g006579, L195_g006718, L195_g006811, L195_g007024, L195_g007762, L195_g007935, L195_g007933, L195_g008256, L195_g008816, L195_g010216, importin-4-2, L195_g013236, L195_g014878, L195_g010929 -> Nuclear localization sequence binding, and Importin beta family
L195_g058028, L195_g049717, L195_g050171, L195_g052978, L195_g061576, L195_g054946, L195_g027446, L195_g028970, L195_g029014, L195_g029414, L195_g029443, L195_g032181, L195_g032895, L195_g034864, L195_g036495, L195_g037599, L195_g038070, L195_g041842, L195_g041982, L195_g043944, L195_g015430, L195_g017784, L195_g016387, L195_g020564, L195_g022420, L195_g023742, L195_g026647, L195_g001959, importin-5-3, importin-5-4, importin-5-5, L195_g004897, L195_g005087, L195_g006579, L195_g006718, L195_g006811, L195_g007024, L195_g007933, L195_g008256, L195_g008816, L195_g010216, L195_g013236, L195_g014878, L195_g010929 -> NLS-bearing protein import into nucleus, and Importin beta family
L195_g058028, L195_g049717, L195_g050171, L195_g052978, L195_g061576, L195_g054946, L195_g027446, L195_g029014, L195_g029414, L195_g029443, L195_g032181, L195_g032895, L195_g036495, L195_g037599, L195_g038070, L195_g041842, L195_g041982, L195_g043944, L195_g015430, L195_g017784, L195_g016387, L195_g020564, L195_g022420, L195_g023742, L195_g026647, L195_g001959, importin-5-3, importin-5-4, importin-5-5, L195_g005087, L195_g006579, L195_g006811, L195_g007933, L195_g008816, L195_g010216, L195_g013236, L195_g014878, L195_g010929 -> NLS-bearing protein import into nucleus, and Importin beta family
L195_g058028, L195_g049717, L195_g050171, L195_g052978, L195_g061576, L195_g054946, L195_g029014, L195_g029414, L195_g029443, L195_g032181, L195_g036495, L195_g037599, L195_g038070, L195_g041842, L195_g041982, L195_g015430, L195_g017784, L195_g016387, L195_g020564, L195_g022420, L195_g023742, L195_g026647, L195_g001959, importin-5-4, importin-5-5, L195_g005087, L195_g006811, L195_g007933, L195_g010216, L195_g013236, L195_g014878, L195_g010929 -> NLS-bearing protein import into nucleus, and Importin beta family
L195_g058028, L195_g049717, L195_g050171, L195_g052978, L195_g061576, L195_g054946, L195_g029014, L195_g029414, L195_g029443, L195_g032181, L195_g036495, L195_g037599, L195_g038070, L195_g041842, L195_g041982, L195_g015430, L195_g017784, L195_g016387, L195_g020564, L195_g022420, L195_g001959, importin-5-4, importin-5-5, L195_g006811, L195_g010216, L195_g013236, L195_g014878 -> NLS-bearing protein import into nucleus, and Importin beta family
L195_g058028, L195_g049717, L195_g052978, L195_g061576, L195_g054946, L195_g029014, L195_g029414, L195_g029443, L195_g032181, L195_g036495, L195_g037599, L195_g041842, L195_g041982, L195_g017784, L195_g016387, L195_g020564, L195_g001959, importin-5-4, L195_g006811, L195_g010216, L195_g013236 -> NLS-bearing protein import into nucleus, and rDNA heterochromatin
L195_g058028, L195_g049717, L195_g061576, L195_g054946, L195_g029414, L195_g032181, L195_g036495, L195_g037599, L195_g041842, L195_g041982, L195_g017784, L195_g020564, L195_g001959, L195_g006811, L195_g010216, L195_g013236 -> NLS-bearing protein import into nucleus, and rDNA heterochromatin
L195_g058028, L195_g061576, L195_g054946, L195_g037599, L195_g041842, L195_g041982, L195_g017784, L195_g020564, L195_g006811, L195_g010216, L195_g013236 -> Nuclear localization sequence binding, and rDNA heterochromatin
L195_g058028, L195_g061576, L195_g054946, L195_g037599, L195_g041842, L195_g020564 -> rDNA heterochromatin, and NLS-bearing protein import into nucleus
L195_g049052, L195_g039948, L195_g041510, L195_g015796, L195_g026247, L195_g007762, L195_g007935, importin-4-2 -> Protein RCC2, and Nuclear localization sequence binding
L195_g058579, L195_g050642, L195_g059995, L195_g052395, L195_g055004, L195_g056183, L195_g029707, L195_g029972, L195_g030465, L195_g030616, L195_g032098, L195_g034005, L195_g034373, L195_g034922, L195_g036244, L195_g036333, L195_g037332, L195_g038713, L195_g039599, L195_g040796, L195_g041186, L195_g041426, L195_g042376, L195_g043438, L195_g043562, L195_g045087, L195_g045334, L195_g045541, L195_g046343, L195_g047586, L195_g047680, L195_g015594, L195_g015834, L195_g017466, L195_g016345, L195_g017894, L195_g017897, L195_g018104, L195_g018139, L195_g019411, L195_g022102, L195_g022386, L195_g023036, L195_g023692, L195_g023693, L195_g025994, L195_g026804, L195_g000447, L195_g000649, L195_g005799, L195_g006791, L195_g007881, L195_g009398, L195_g009631, L195_g009736, L195_g009740, L195_g011850, L195_g012489, L195_g013518, L195_g013974 -> Glucan catabolic process, and Ricin B-like lectins
L195_g050642, L195_g059995, L195_g052395, L195_g055004, L195_g029707, L195_g029972, L195_g030465, L195_g034373, L195_g034922, L195_g036244, L195_g036333, L195_g037332, L195_g038713, L195_g040796, L195_g041186, L195_g042376, L195_g043438, L195_g043562, L195_g045334, L195_g046343, L195_g047586, L195_g015594, L195_g015834, L195_g017466, L195_g016345, L195_g017894, L195_g017897, L195_g018104, L195_g018139, L195_g019411, L195_g022102, L195_g023036, L195_g023692, L195_g023693, L195_g025994, L195_g026804, L195_g000447, L195_g000649, L195_g005799, L195_g006791, L195_g007881, L195_g009398, L195_g009631, L195_g009736, L195_g012489, L195_g013974 -> Glucan catabolic process
L195_g050642, L195_g059995, L195_g052395, L195_g029707, L195_g029972, L195_g034373, L195_g034922, L195_g036244, L195_g036333, L195_g037332, L195_g038713, L195_g040796, L195_g041186, L195_g042376, L195_g043562, L195_g045334, L195_g015594, L195_g015834, L195_g017466, L195_g016345, L195_g017894, L195_g018104, L195_g018139, L195_g019411, L195_g022102, L195_g023036, L195_g023692, L195_g023693, L195_g025994, L195_g026804, L195_g000447, L195_g000649, L195_g005799, L195_g006791, L195_g007881, L195_g009398, L195_g009631, L195_g009736, L195_g012489, L195_g013974 -> Glucan catabolic process
L195_g050642, L195_g059995, L195_g052395, L195_g029707, L195_g029972, L195_g034373, L195_g034922, L195_g036244, L195_g037332, L195_g038713, L195_g040796, L195_g041186, L195_g042376, L195_g043562, L195_g015594, L195_g015834, L195_g017466, L195_g016345, L195_g017894, L195_g018139, L195_g019411, L195_g023036, L195_g023692, L195_g023693, L195_g025994, L195_g026804, L195_g000447, L195_g000649, L195_g005799, L195_g007881, L195_g009398, L195_g009631, L195_g009736, L195_g012489, L195_g013974 -> Glucan catabolic process
L195_g050642, L195_g059995, L195_g052395, L195_g029707, L195_g029972, L195_g034373, L195_g034922, L195_g036244, L195_g038713, L195_g040796, L195_g041186, L195_g042376, L195_g043562, L195_g015834, L195_g017466, L195_g017894, L195_g019411, L195_g023036, L195_g023692, L195_g023693, L195_g025994, L195_g000447, L195_g000649, L195_g005799, L195_g007881, L195_g009398, L195_g009631, L195_g009736, L195_g012489, L195_g013974 -> Glucan catabolic process
L195_g059995, L195_g052395, L195_g029707, L195_g029972, L195_g034373, L195_g034922, L195_g036244, L195_g038713, L195_g040796, L195_g042376, L195_g043562, L195_g015834, L195_g017466, L195_g017894, L195_g019411, L195_g023036, L195_g023692, L195_g023693, L195_g025994, L195_g000447, L195_g005799, L195_g007881, L195_g009398, L195_g012489, L195_g013974 -> Glucan catabolic process
